Organism: Danio rerio
Source: CellChatDB

Ligand -> receptor pairs (+ joins subunits):
- tac1 -> tacr1b (secreted signaling; KEGG: mmu04080)
- tac1 -> tacr1a (secreted signaling; KEGG: mmu04080)
- tac1 -> tacr2 (secreted signaling; KEGG: mmu04080)
- tac3a -> tacr3l (secreted signaling; KEGG: mmu04080)
- tac3a -> tacr3a (secreted signaling; KEGG: mmu04080)

Ligand-side genes: tac1; tac3a
Receptor genes: tacr1a; tacr1b; tacr2; tacr3a; tacr3l

Signalling family: TAC signalling